CTP biosynthesis via de novo pathway in Smittium megazygosporum

Class: Pyrimidine metabolism. Proteins placed by automatic annotation (unreviewed entries).

Sub-pathway: CTP from UDP
Step 2 of 2: CTP synthase (glutamine hydrolyzing) (EC 6.3.4.2). Genes: BB560_003153 (A0A2T9ZCR7)
  UTP + L-glutamine + ATP + H2O = CTP + L-glutamate + ADP + phosphate + 2 H(+) [RHEA:26426]
